CDP-diacylglycerol biosynthesis in Aliirhizobium wenxiniae

Class: Phospholipid metabolism. Proteins placed by automatic annotation (unreviewed entries).

Sub-pathway: CDP-diacylglycerol from sn-glycerol 3-phosphate
Step 3 of 3: phosphatidate cytidylyltransferase (EC 2.7.7.41). Genes: HNQ72_000588 (A0A7W9Y2L0)
  a 1,2-diacyl-sn-glycero-3-phosphate + CTP + H(+) = a CDP-1,2-diacyl-sn-glycerol + diphosphate [RHEA:16229]
